Organism: Desulforamulus ferrireducens. Proteins placed by automatic annotation (unreviewed entries).

Member: purine-nucleoside phosphorylase (EC 2.4.2.1). Genes: B0537_10325 (A0A1S6IXG2)
  a purine D-ribonucleoside + phosphate = a purine nucleobase + alpha-D-ribose 1-phosphate [RHEA:19805]

Pathway: purine nucleoside salvage (purine metabolism) in Desulforamulus ferrireducens.
